Polypeptide chain elongation in Gracilibacillus orientalis

Class: Protein biosynthesis. Proteins placed by automatic annotation (unreviewed entries).

Other members. Genes: efp (SAMN04487943_104187, A0A1I4KVI4)
